A KEGG organism pathway
Organism: Bernardetia litoralis (Prokaryotes > Bacteria > Bacteroidota > Bernardetia)
Projected from a reference pathway through KEGG orthologs, so not all of it need apply to this organism.

[Genes]
* Fleli_0168: DNA polymerase III epsilon subunit-like 3'-5' exonuclease [K02342; EC 2.7.7.7]
* Fleli_1762: DNA polymerase III epsilon subunit-like 3'-5' exonuclease [K02342; EC 2.7.7.7]
* Fleli_3592: DNA polymerase III epsilon subunit-like 3'-5' exonuclease [K02342; EC 2.7.7.7]
* Fleli_1691: DNA-directed DNA polymerase III PolC [K02337; EC 2.7.7.7]
* Fleli_3859: DNA polymerase III, subunit gamma/tau [K02343; EC 2.7.7.7]
* Fleli_2533: DNA polymerase III, gamma/tau subunit [K02341; EC 2.7.7.7]
* Fleli_3685: DNA polymerase III, delta subunit [K02340; EC 2.7.7.7]
* Fleli_2921: DNA polymerase III, beta subunit [K02338; EC 2.7.7.7]
* Fleli_2398: replicative DNA helicase [K02314; EC 5.6.2.3]
* Fleli_0866: DNA primase [K02316; EC 2.7.7.101]
* Fleli_0253: single stranded DNA-binding protein [K03111]
* Fleli_2089: single stranded DNA-binding protein [K03111]
* Fleli_2327: single stranded DNA-binding protein [K03111]
* Fleli_1759: ribonuclease HI [K03469; EC 3.1.26.4]
* Fleli_3883: ribonuclease HII [K03470; EC 3.1.26.4]
* Fleli_3755: DNA ligase, NAD-dependent [K01972; EC 6.5.1.2]

This pathway is DNA replication - Bernardetia litoralis.
KEGG pathway fli03030
Class: Genetic Information Processing > Replication and repair
